A KEGG organism pathway
Organism: Orbus sturtevantii (Prokaryotes > Bacteria > other Gammaproteobacteria > Orbus)
Derived from the reference map by orthology, which does not show that the pathway is active here.
Only part of this genome's gene assignments is listed here.

Genes:
- pfkA (RHO12_08090): 6-phosphofructokinase 1 [K00850; EC 2.7.1.11]
- ppk1 (RHO12_02260): polyphosphate kinase [K00937; EC 2.7.4.1]
- pnp (RHO12_00015): polyribonucleotide nucleotidyltransferase [K00962; EC 2.7.7.8]
- pcnB (RHO12_05060): poly(A) polymerase [K00970; EC 2.7.7.19]
- eno (RHO12_05000): enolase 1/2/3 [K01689; EC 4.2.1.11]
- rho (RHO12_00575): transcription termination factor Rho [K03628]
- recQ (RHO12_12425): ATP-dependent DNA helicase RecQ [K03654; EC 5.6.2.4]
- hfq (RHO12_06040): host factor-I protein [K03666]
- rhlB (RHO12_04510): ATP-dependent RNA helicase RhlB [K03732; EC 5.6.2.7]
- dnaK (RHO12_08625): molecular chaperone DnaK [K04043]
- groL (RHO12_07900): chaperonin GroEL [K04077; EC 5.6.1.7]
- rne (RHO12_09835): ribonuclease E [K08300; EC 3.1.26.12]
- rnr (RHO12_07115): ribonuclease R [K12573; EC 3.1.13.1]

This pathway is RNA degradation - Orbus sturtevantii.
KEGG pathway osv03018
Class: Genetic Information Processing > Folding, sorting and degradation

The correct processing, quality control and turnover of cellular RNA molecules are critical to many aspects in the expression of genetic information. In eukaryotes, two major pathways of mRNA decay exist and both pathways are initiated by poly(A) shortening of the mRNA. In the 5' to 3' pathway, this is followed by decapping which then permits the 5' to 3' exonucleolytic degradation of transcripts. In the 3' to 5' pathway, the exosome, a large multisubunit complex, plays a key role. The exosome exists in archaeal cells, too. In bacteria, endoribonuclease E, a key enzyme involved in RNA decay and processing, organizes a protein complex called degradosome. RNase E or R interacts with the phosphate-dependent exoribonuclease polynucleotide phosphorylase, DEAD-box helicases, and additional factors in the RNA-degrading complex.
